Heme O biosynthesis in Rhizorhapis suberifaciens

Class: Porphyrin-containing compound metabolism. Proteins placed by automatic annotation (unreviewed entries).

Sub-pathway: heme O from protoheme
Step 1 of 1: heme o synthase (EC 2.5.1.141). Genes: ctaB (HNQ99_000780, A0A840HQY7)
  heme b + (2E,6E)-farnesyl diphosphate + H2O = Fe(II)-heme o + diphosphate [RHEA:28070]
